One subsystem of AGORA2 Lactonifactor longoviformis DSM 17459, a genome-scale metabolic model of Lactonifactor longoviformis DSM 17459, version 2.01: 4 reactions and 4 genes.
Reactions are grouped by the subsystem they have in other AGORA2 strains.

1. Oxaloacetate Decarboxylase, EC 1.1.1.38, 1.1.1.40, 4.1.1.-, 4.1.1.3
   H+ + Oxaloacetate => CO2 + Pyruvate  (cytoplasm)
   Genes: BUA56_RS08420 or BUA56_RS08415

2. ATP:(R)-Glycerate 3-Phosphotransferase Ec:2.7.1.31
   ATP + D-glycerate => 3-Phospho-D-glycerate + ADP + H+  (cytoplasm)
   Genes: BUA56_RS10525

3. Isocitrate:NADP+ Oxidoreductase (Decarboxylating) Ec:1.1.1.42
   Isocitrate + NADP+ <=> oxalatosuccinate(3-) + H+ + NADPH  (cytoplasm)
   Genes: BUA56_RS13810

4. Oxalosuccinate:NADP+ Oxidoreductase (Decarboxylating) Ec:1.1.1.42
   oxalatosuccinate(3-) + H+ => 2-Oxoglutarate + CO2  (cytoplasm)
   Genes: BUA56_RS13810

Genes: BUA56_RS08420, BUA56_RS08415, BUA56_RS13810, BUA56_RS10525

Subsystem: Unassigned